Organism: Chryseobacterium arachidis. Proteins placed by automatic annotation (unreviewed entries).

Other members. Genes: SAMN05443633_101544 (A0A1M4ULL9)

Pathway: dimethylallyl diphosphate biosynthesis (isoprenoid biosynthesis) in Chryseobacterium arachidis.
